Organism: Sulfuracidifex tepidarius. Proteins placed by automatic annotation (unreviewed entries).

Member: archaetidylinositol phosphate synthase (EC 2.7.8.39). Genes: IC006_1281 (A0A510DVB1)
  CDP-2,3-bis-O-(phytanyl)-sn-glycerol + 1D-myo-inositol 3-phosphate = saturated 1-archaetidyl-1D-myo-inositol 3-phosphate + CMP + H(+) [RHEA:36823]

Pathway: phospholipid metabolism (lipid metabolism) in Sulfuracidifex tepidarius.
